Organism: Parasphingopyxis lamellibrachiae. Proteins placed by automatic annotation (unreviewed entries).

Sub-pathway: thiamine phosphate from 4-amino-2-methyl-5-diphosphomethylpyrimidine and 4-methyl-5-(2-phosphoethyl)-thiazole
Step 1 of 1: thiamine phosphate synthase (EC 2.5.1.3). Genes: thiE (DFR46_0349, A0A3D9FCG2)
  4-methyl-5-(2-phosphooxyethyl)-thiazole + 4-amino-2-methyl-5-(diphosphooxymethyl)pyrimidine + H(+) = thiamine phosphate + diphosphate [RHEA:22328]
  2-(2-carboxy-4-methylthiazol-5-yl)ethyl phosphate + 4-amino-2-methyl-5-(diphosphooxymethyl)pyrimidine + 2 H(+) = thiamine phosphate + CO2 + diphosphate [RHEA:47848]
  2-[(2R,5Z)-2-carboxy-4-methylthiazol-5(2H)-ylidene]ethyl phosphate + 4-amino-2-methyl-5-(diphosphooxymethyl)pyrimidine + 2 H(+) = thiamine phosphate + CO2 + diphosphate [RHEA:47844]

Sub-pathway: thiamine diphosphate from thiamine phosphate
Step 1 of 1: thiamine-phosphate kinase (EC 2.7.4.16). Genes: thiL (DFR46_2425, A0A3D9FID2)
  thiamine phosphate + ATP = thiamine diphosphate + ADP [RHEA:15913]

Not placed at a step:
Member: phosphomethylpyrimidine synthase (EC 4.1.99.17). Genes: thiC (DFR46_2029, A0A3D9FGR4)
  5-amino-1-(5-phospho-beta-D-ribosyl)imidazole + S-adenosyl-L-methionine = 4-amino-2-methyl-5-(phosphooxymethyl)pyrimidine + CO + 5'-deoxyadenosine + formate + L-methionine + 3 H(+) [RHEA:24840]
Member: thiazole synthase (EC 2.8.1.10). Genes: thiG (DFR46_0042, A0A3D9FBY8)
  [ThiS sulfur-carrier protein]-C-terminal-Gly-aminoethanethioate + 2-iminoacetate + 1-deoxy-D-xylulose 5-phosphate = [ThiS sulfur-carrier protein]-C-terminal Gly-Gly + 2-[(2R,5Z)-2-carboxy-4-methylthiazol-5(2H)-ylidene]ethyl phosphate + 2 H2O + H(+) [RHEA:26297]
Other members. Genes: DFR46_1087 (A0A3D9FE13)

Pathway: thiamine diphosphate biosynthesis (cofactor biosynthesis) in Parasphingopyxis lamellibrachiae.
